A KEGG organism pathway
Organism: Leptospirillum ferrooxidans (Prokaryotes > Bacteria > Nitrospirota > Leptospirillum)
Derived from the reference map by orthology, which does not show that the pathway is active here.

Reaction sequence 1 (genes listed for only part of it):
Step 1: D-Glucose 1-phosphate => UDP-glucose. UTP + D-Glucose 1-phosphate <=> Diphosphate + UDP-glucose (R00289, EC 2.7.7.9). Catalysed by UTP--glucose-1-phosphate uridylyltransferase: galU (LFE_0193).
Step 2: UDP-glucose => Amylose. Reaction R00292. No gene is listed for this step.
Step 3: From the substrate of step 1: D-Glucose 1-phosphate => ADP-glucose. ATP + D-Glucose 1-phosphate <=> Diphosphate + ADP-glucose (R00948, EC 2.7.7.27). Catalysed by glucose-1-phosphate adenylyltransferase: LFE_2203.
Step 4: ADP-glucose => Amylose. ADP-glucose + Amylose <=> ADP + Amylose (R02421, EC 2.4.1.21). Catalysed by starch synthase: LFE_1099.
Step 5: Amylose <=> Starch (R02110, EC 2.4.1.18). Catalysed by 1,4-alpha-glucan branching enzyme: LFE_2208.

Reaction sequence 2 (genes listed for only part of it):
Step 1: D-Glucose 1-phosphate => ADP-glucose. Reaction R00948 (LFE_2203), as in step 3 of reaction sequence 1.
Step 2: ADP-glucose => Amylose. Reaction R02421 (LFE_1099), as in step 4 of reaction sequence 1.
Step 3: Amylose => Starch. Reaction R02110 (LFE_2208), as in step 5 of reaction sequence 1.
Step 4: Starch => Maltodextrin. Reaction R11261. No gene is listed for this step.
Step 5: Maltodextrin <=> 1-alpha-D-[(1->4)-alpha-D-Glucosyl](n-1)-alpha-D-glucopyranoside (R01824, EC 5.4.99.15). Catalysed by (1->4)-alpha-D-glucan 1-alpha-D-glucosylmutase: LFE_1033.
Step 6: 1-alpha-D-[(1->4)-alpha-D-Glucosyl](n-1)-alpha-D-glucopyranoside => alpha,alpha-Trehalose. 1-alpha-D-[(1->4)-alpha-D-Glucosyl](n-1)-alpha-D-glucopyranoside + H2O <=> alpha,alpha-Trehalose + Maltodextrin (R11256, EC 3.2.1.141). Catalysed by maltooligosyltrehalose trehalohydrolase: LFE_1032.

Reaction sequence 3:
Step 1: Starch => D-Glucose 1-phosphate. Starch + Orthophosphate <=> Amylose + D-Glucose 1-phosphate (R02111, EC 2.4.1.1). Catalysed by glycogen phosphorylase: LFE_1154, LFE_1816; 4-alpha-glucanotransferase: LFE_2205.
Step 2: D-Glucose 1-phosphate <=> D-Glucose 6-phosphate (R08639, EC 5.4.2.2). Catalysed by phosphoglucomutase: LFE_1817; phosphomannomutase / phosphoglucomutase: LFE_1649.

Further reactions:
- D-Glucose 1-phosphate => CDP-glucose. CTP + D-Glucose 1-phosphate <=> Diphosphate + CDP-glucose (R00956, EC 2.7.7.33). Catalysed by glucose-1-phosphate cytidylyltransferase: LFE_1324.
- D-Glucose => D-Glucose 6-phosphate. ATP + D-Glucose <=> ADP + D-Glucose 6-phosphate (R00299, EC 2.7.1.2). Catalysed by glucokinase: LFE_0834.
- D-Glucose 6-phosphate <=> D-Fructose 6-phosphate (R00771, EC 5.3.1.9). Catalysed by glucose-6-phosphate isomerase: LFE_0175.
- UDP-glucose + D-Glucose 6-phosphate => alpha,alpha'-Trehalose 6-phosphate. UDP-glucose + alpha-D-Glucose 6-phosphate <=> UDP + alpha,alpha'-Trehalose 6-phosphate (R02737, EC 2.4.1.15). Catalysed by trehalose 6-phosphate synthase: LFE_0915.
- alpha,alpha'-Trehalose 6-phosphate => alpha,alpha-Trehalose. alpha,alpha'-Trehalose 6-phosphate + H2O <=> alpha,alpha-Trehalose + Orthophosphate (R02778, EC 3.1.3.12). Catalysed by trehalose 6-phosphate phosphatase: LFE_0914.
- alpha-Maltose 1-phosphate => Amylose. alpha-Maltose 1-phosphate + Amylose(n) <=> Orthophosphate + Amylose(n+2) (R09994, EC 2.4.99.16). Catalysed by starch synthase (maltosyl-transferring): LFE_1036.
- Starch => D-Glucose. Starch + H2O <=> D-Glucose + Starch (R01790, EC 3.2.1.3). Catalysed by glucoamylase: LFE_0743, LFE_0745.
- Starch <=> Dextrin + Maltose (R02112, EC 3.2.1.1). Catalysed by maltose alpha-D-glucosyltransferase / alpha-amylase: LFE_1034, LFE_1035.
- Maltose <=> alpha,alpha-Trehalose (R01557, EC 5.4.99.16). Catalysed by maltose alpha-D-glucosyltransferase / alpha-amylase: LFE_1034, LFE_1035.
- Maltose => D-Glucose + Amylose. Amylose + n D-Glucose <=> n Maltose (R05196, EC 2.4.1.25). Catalysed by 4-alpha-glucanotransferase: LFE_2205.
- Maltose => alpha-Maltose 1-phosphate. ATP + Maltose <=> ADP + alpha-Maltose 1-phosphate (R09945, EC 2.7.1.175). Catalysed by maltokinase: LFE_1037.
- Dextrin => D-Glucose. Dextrin + H2O <=> D-Glucose + Dextrin (R01791, EC 3.2.1.3). Catalysed by glucoamylase: LFE_0743, LFE_0745.
- Maltodextrin => Maltose. Maltodextrin + H2O <=> Maltose (R11262, EC 3.2.1.1). Catalysed by maltose alpha-D-glucosyltransferase / alpha-amylase: LFE_1034, LFE_1035.

Name of this pathway: Starch and sucrose metabolism - Leptospirillum ferrooxidans
KEGG pathway lfc00500
Class: Metabolism > Carbohydrate metabolism

Modules complete in this genome:
- Glycogen biosynthesis, glucose-1P => glycogen/starch (M00854)
